Glutathione metabolism in Microbacterium tenebrionis
Subsystem of 2736605.3 (emmamglass/ProbioticsAndWomensHealth), a genome-scale metabolic model of Microbacterium tenebrionis. It holds 6 reactions and 10 genes.
The model file names no subsystems; reactions are grouped by the subsystem or pathway that their identifiers have in BiGG, VMH, KEGG or MetaCyc, so a group may be only a fragment of its pathway.
Identifiers like mix:AB663_002339 are KEGG genes, often of other species, which seem to stand in for this genome's matching genes.

1. Cytosol Aminopeptidase, EC 3.4.11.1, 3.4.11.2, 3.4.11.23
   R-S-Cysteinylglycine + H2O <-> R-S-Alanine + Glycine  (cytosol)
   Genes: mix:AB663_002339 or mip:AXH82_15450 or mfol:DXT68_07890 or req:REQ_45930 or spib:G8759_11630

2. L-cysteinylglycine dipeptidase, EC 3.4.11.1, 3.4.11.2, 3.4.11.23
   Cys-Gly + H2O <-> Glycine + L-Cysteine  (cytosol)
   Genes: mix:AB663_002339 or mip:AXH82_15450 or mfol:DXT68_07890 or req:REQ_45930 or spib:G8759_11630

3. Gamma-Glutamylcysteine Synthetase, EC 6.3.2.2
   ATP + L-Glutamate + L-Cysteine -> gamma-Glutamylcysteine + ADP + Phosphate + H+  (cytosol)
   Genes: mip:AXH82_14175 or moo:BWL13_01532

4. S-adenosylmethioninamine:cadaverine 3-aminopropyltransferase, EC 2.5.1.16
   Cadaverine + S-Adenosylmethioninamine <-> Aminopropylcadaverine + H+ + 5-Methylthioadenosine  (cytosol)
   Genes: odi:ODI_R0484

5. GLUTATHIONE PEROXIDASE 6, EC 1.11.1.9
   H2O2 + 2 GSH -> 2 H2O + Oxidized glutathione  (cytosol)
   Genes: mim:AKG07_05365

6. Isocitrate Dehydrogenase (Nadp+), EC 1.1.1.42
   NADP + Isocitrate -> NADPH + CO2 + 2-Oxoglutarate  (cytosol)
   Genes: mim:AKG07_17350

Genes: mip:AXH82_14175, moo:BWL13_01532, mix:AB663_002339, mip:AXH82_15450, mfol:DXT68_07890, req:REQ_45930, spib:G8759_11630, odi:ODI_R0484, mim:AKG07_05365, mim:AKG07_17350